Molybdopterin biosynthesis in Sulfuritortus calidifontis J1A

Genome GCF_003967275.1 (Betaproteobacteria); 11 of 12 orthologous groups present.

- ModA, ABC-type molybdate transport system, periplasmic component (COG0725): EL388_RS08505 (WP_126462379.1, 293 aa)
- ModB, ABC-type molybdate transport system, permease component (COG4149): EL388_RS08500 (WP_197721768.1, 263 aa)
- MoaA, GTP 3',8-cyclase MoaA (COG2896; EC 4.1.99.22): EL388_RS02775 (WP_126459252.1, 325 aa)
- MoaC, Molybdenum cofactor biosynthesis enzyme MoaC (COG0315; EC 4.6.1.17): EL388_RS08580 (WP_126462420.1, 160 aa)
- MoaE, Molybdopterin synthase catalytic subunit MoaE (COG0314; EC 2.8.1.12): EL388_RS02755 (WP_126459239.1, 150 aa)
- MoaD, Molybdopterin synthase sulfur carrier subunit MoaD (COG1977; EC 2.8.1.12): EL388_RS01075 (WP_126458372.1, 86 aa), EL388_RS02760 (WP_126459243.1, 85 aa)
- MobA, Molybdopterin-guanine dinucleotide biosynthesis protein A (COG0746; EC 2.7.7.77): EL388_RS01120 (WP_126458405.1, 199 aa)
- MobB, Molybdopterin-guanine dinucleotide biosynthesis adapter protein (COG1763): EL388_RS02770 (WP_126459249.1, 168 aa)
- ThiF, Molybdopterin biosynthesis adenylyltransferase (COG0476; EC 2.7.7.80): EL388_RS12625 (WP_126463743.1, 249 aa)
- MoeA, Molybdopterin Mo-transferase (COG0303; EC 2.10.1.1): EL388_RS02765 (WP_126459246.1, 400 aa)
- MoaB, Molybdopterin adenylyltransferase MoaB/MogA (COG0521; EC 2.7.7.75): EL388_RS09080 (WP_126462678.1, 182 aa)
Not found in this genome: ModC (COG4148)
